Organism: Rattus norvegicus (translated from human by orthology)
Evidence: text mining, prediction, high-throughput screens or automatic expansion of pathway diagrams; not curated as such by hand

Text-mined or predicted regulation:
1. Transcription factors without a cited paper, each regulates transcription of [this gene product]: A0A8I5ZMQ8, Egr1, Esr1, Foxa1, Gata2, Hnf4a, Spi1, Tp53 [PAZAR, DoRothEA confidence D]; A6IUK8, Meis1, Nfic, Nr1h3, Pax6, Rxra [ReMap, DoRothEA confidence D]; Cebpb [ENCODE-distal, ReMap, DoRothEA confidence D]; Ep300, Jund, Max, Myc, Rad21, Tfap2a, Usf2 [ENCODE-distal]; Fos [ENCODE-distal, PAZAR, ReMap, DoRothEA confidence B]; Gata3 [PAZAR, ReMap, DoRothEA confidence B]; Otx2 [HOCOMOCO, ReMap, DoRothEA confidence C]; Tfap2c [ENCODE-distal, PAZAR, DoRothEA confidence D]

Target: Enpp2
Identifier: A0A8I6ADH1